A KEGG organism pathway
Organism: Pseudomonas silvicola (Prokaryotes > Bacteria > other Gammaproteobacteria > Pseudomonas)
Genes are placed on KEGG's reference pathway by orthology. The organism may not use every step.
Only part of this genome's gene assignments is listed here.

Reaction sequence 1:
1) Anthranilate => Catechol. Anthranilate + Oxygen + NADH + H+ <=> Catechol + Ammonia + CO2 + NAD+ (R00823, EC 1.14.12.1). Catalysed by anthranilate 1,2-dioxygenase (deaminating, decarboxylating) large subunit: antA (LZ023_17365); anthranilate 1,2-dioxygenase (deaminating, decarboxylating) small subunit: antB (LZ023_17360); anthranilate 1,2-dioxygenase reductase component: antC (LZ023_17355). Alternatively: Anthranilate + Oxygen + NADPH + H+ <=> Catechol + Ammonia + CO2 + NADP+ (R00825, EC 1.14.12.1). Catalysed by anthranilate 1,2-dioxygenase (deaminating, decarboxylating) large subunit: antA; anthranilate 1,2-dioxygenase (deaminating, decarboxylating) small subunit: antB; anthranilate 1,2-dioxygenase reductase component: antC.

Further reactions:
  4-Hydroxyphenylglyoxylate => 4-Hydroxybenzaldehyde. 4-Hydroxyphenylglyoxylate <=> 4-Hydroxybenzaldehyde + CO2 (R02672, EC 4.1.1.7). Catalysed by benzoylformate decarboxylase: mdlC (LZ023_20065).
  (R)-Mandelamide => (R)-Mandelate. (R)-Mandelamide + H2O <=> (R)-Mandelate + Ammonia (R05783, EC 3.5.1.86). Catalysed by mandelamide amidase: iaaH (LZ023_20050).
  alpha-Oxo-benzeneacetic acid => Benzaldehyde. alpha-Oxo-benzeneacetic acid <=> Benzaldehyde + CO2 (R01764, EC 4.1.1.7). Catalysed by benzoylformate decarboxylase: mdlC.
  Phenol => 4-Hydroxybenzoate. 4-Hydroxybenzoate <=> Phenol + CO2 (R01238, EC 4.1.1.61). Catalysed by flavin prenyltransferase: ubiX (LZ023_08010).
  Crotonoyl-CoA => (S)-3-Hydroxybutanoyl-CoA. (S)-3-Hydroxybutanoyl-CoA <=> Crotonoyl-CoA + H2O (R03026, EC 4.2.1.17). Catalysed by enoyl-CoA hydratase: LZ023_24500.
  Benzonitrile => Benzoate. Benzonitrile + 2 H2O <=> Benzoate + Ammonia (R05591, EC 3.5.5.1). Catalysed by nitrilase: LZ023_20095.
  Benzonitrile => Benzamide. Benzonitrile + H2O <=> Benzamide (R05596, EC 4.2.1.84). Catalysed by nitrile hydratase subunit alpha: nthA (LZ023_15190); nitrile hydratase subunit beta: nthB (LZ023_15195).
  Benzamide => Benzoate. Benzamide + H2O <=> Benzoate + Ammonia (R05590, EC 3.5.1.4). Catalysed by amidase: LZ023_14075, LZ023_19035, LZ023_34355.

This pathway is Aminobenzoate degradation - Pseudomonas silvicola.
KEGG pathway psiv00627
Class: Metabolism > Xenobiotics biodegradation and metabolism

Modules complete in this genome:
  Anthranilate degradation, anthranilate => catechol (M00637)
